Solute transport > carrier-mediated transport > APC superfamily
Brassica oleracea, MapMan bin assignment (PLAZA 5.0)

Identifier: 24.2.3
Parent bin: Solute transport > carrier-mediated transport
Child terms with annotated genes: Solute transport > carrier-mediated transport > APC superfamily > SulP family (23); Solute transport > carrier-mediated transport > APC superfamily > metal cation transporter (NRAMP) (10); Solute transport > carrier-mediated transport > APC superfamily > potassium cation transporter (HAK/KUP/KT) (20); Solute transport > carrier-mediated transport > APC superfamily > NCS-1 family (1); Solute transport > carrier-mediated transport > APC superfamily > NCS-2 family (18); Solute transport > carrier-mediated transport > APC superfamily > AAAP family (80); Solute transport > carrier-mediated transport > APC superfamily > APC family (22); Solute transport > carrier-mediated transport > APC superfamily > borate transporter (BOR) (11); Solute transport > carrier-mediated transport > APC superfamily > proton:urea symporter (DUR) (2); Solute transport > carrier-mediated transport > APC superfamily > aromatic amino acid transporter (HAAAP) (2); Solute transport > carrier-mediated transport > APC superfamily > cation:chloride co-transporter (CCC) (2)

Solute transport > carrier-mediated transport > APC superfamily > SulP family (23):
BolC2t06974H, BolC9t59199H, BolC3t17081H, BolC2t08019H, BolC6t40214H, BolC5t30928H, BolC3t16844H, BolC7t42596H, BolC1t00898H, BolC1t04797H, BolC9t53147H, BolC9t59494H, BolC3t13582H, BolC5t30824H, BolC4t25689H, BolC7t45181H, BolC3t13206H, BolC6t40430H, BolC8t51420H, BolC2t09539H, BolC2t06397H, BolC8t50325H, BolC5t33792H

Solute transport > carrier-mediated transport > APC superfamily > metal cation transporter (NRAMP) (10):
BolC2t09702H BolC3t15614H BolC5t30149H BolC6t35301H BolC6t38121H BolC6t40383H BolC7t42954H BolC7t45501H BolC8t47499H BolC8t51576H

Solute transport > carrier-mediated transport > APC superfamily > potassium cation transporter (HAK/KUP/KT) (20):
BolC1t00494H, BolC1t01363H, BolC1t01792H, BolC1t03644H, BolC2t06668H, BolC2t08811H, BolC3t12990H, BolC3t14352H, BolC3t20546H, BolC4t21857H, BolC4t22965H, BolC4t28340H, BolC6t37422H, BolC6t39490H, BolC7t45561H, BolC7t45565H, BolC7t45566H, BolC8t47253H, BolC8t48166H, BolC9t56382H

Solute transport > carrier-mediated transport > APC superfamily > NCS-1 family (1):
BolC3t12711H

Solute transport > carrier-mediated transport > APC superfamily > NCS-2 family (18):
- BolC1t00114H
- BolC1t03634H
- BolC2t12306H
- BolC3t15574H
- BolC3t17829H
- BolC3t18639H
- BolC3t21254H
- BolC4t23067H
- BolC4t23875H
- BolC4t27233H
- BolC7t41401H
- BolC7t44771H
- BolC9t53604H
- BolC9t53804H
- BolC9t53807H
- BolC9t56711H
- BolC9t56763H
- BolC9t58605H

Solute transport > carrier-mediated transport > APC superfamily > AAAP family (80):
- BolC1t00362H
- BolC1t03581H
- BolC2t06695H
- BolC2t06770H
- BolC2t08291H
- BolC2t08467H
- BolC2t09513H
- BolC2t09735H
- BolC2t11569H
- BolC2t11662H
- BolC2t12196H
- BolC2t12370H
- BolC3t12647H
- BolC3t12985H
- BolC3t14872H
- BolC3t15034H
- BolC3t15047H
- BolC3t15127H
- BolC3t15630H
- BolC3t15637H
- BolC3t16635H
- BolC3t16799H
- BolC3t18517H
- BolC3t19583H
- BolC3t20793H
- BolC4t21894H
- BolC4t22377H
- BolC4t22378H
- BolC4t22453H
- BolC4t22562H
- BolC4t24128H
- BolC4t25138H
- BolC4t26120H
- BolC4t26359H
- BolC4t26501H
- BolC4t28149H
- BolC4t28208H
- BolC4t28265H
- BolC4t28326H
- BolC4t28385H
- BolC5t29568H
- BolC5t29569H
- BolC5t29570H
- BolC5t31307H
- BolC5t32319H
- BolC5t32370H
- BolC5t34271H
- BolC6t35179H
- BolC6t37053H
- BolC6t37136H
- BolC6t37204H
- BolC6t38088H
- BolC6t38250H
- BolC6t39618H
- BolC6t40169H
- BolC6t40414H
- BolC7t42313H
- BolC7t44310H
- BolC7t44379H
- BolC7t46528H
- BolC7t46793H
- BolC8t47161H
- BolC8t47399H
- BolC8t47494H
- BolC8t47582H
- BolC8t50608H
- BolC8t50728H
- BolC8t50771H
- BolC8t50774H
- BolC8t51749H
- BolC8t52450H
- BolC8t52451H
- BolC9t53275H
- BolC9t53372H
- BolC9t53666H
- BolC9t55201H
- BolC9t59003H
- BolC9t59567H
- BolC9t60167H
- BolC9t60192H

Solute transport > carrier-mediated transport > APC superfamily > APC family (22):
BolC1t04421H, BolC1t05380H, BolC1t05813H, BolC2t11001H, BolC3t12772H, BolC3t16913H, BolC3t20630H, BolC4t25965H, BolC4t27887H, BolC5t31831H, BolC5t31832H, BolC5t33273H, BolC5t34088H, BolC5t34985H, BolC7t43701H, BolC7t45362H, BolC7t45609H, BolC8t51954H, BolC9t52938H, BolC9t54636H, BolC9t54655H, BolC9t59882H

Solute transport > carrier-mediated transport > APC superfamily > borate transporter (BOR) (11):
- BolC1t00644H
- BolC2t09245H
- BolC3t15433H
- BolC3t16496H
- BolC4t21709H
- BolC4t21710H
- BolC4t24592H
- BolC4t28746H
- BolC5t30099H
- BolC7t44770H
- BolC7t46371H

Solute transport > carrier-mediated transport > APC superfamily > proton:urea symporter (DUR) (2):
- BolC2t10674H
- BolC9t55648H

Solute transport > carrier-mediated transport > APC superfamily > aromatic amino acid transporter (HAAAP) (2):
BolC2t06958H, BolC4t23153H

Solute transport > carrier-mediated transport > APC superfamily > cation:chloride co-transporter (CCC) (2):
- BolC3t19930H
- BolC7t42018H
